# Bacterial chemotaxis - Niallia taxi
KEGG pathway ntx02030
Organism: Niallia taxi (Prokaryotes > Bacteria > Bacilli > Niallia)
The steps and any description are KEGG's general ones. This genome's genes are matched to them by orthology.
Class: Cellular Processes > Cell motility

Interactions and regulation (reference wiring, genes placed by orthology)
* NQZ71_14790 [cheA]/NQZ71_21505 [cheA] activates NQZ71_07270 [cheY]/NQZ71_13025 [cheY]/NQZ71_14840 [cheY], NQZ71_14795 [cheB]/NQZ71_15935 [cheBR] and NQZ71_15705 [cheV] by phosphorylation.
* NQZ71_14795 [cheB]/NQZ71_15935 [cheBR] activates and inhibits NQZ71_00095 [mcp] group (NQZ71_00095 [mcp], NQZ71_03435 [mcp], NQZ71_04130 [mcp], NQZ71_04590 [mcp], NQZ71_05405 [mcp], NQZ71_05700 [mcp], NQZ71_05745 [mcp], NQZ71_11535 [mcp], NQZ71_12495 [mcp], NQZ71_14415 [mcp], NQZ71_16280 [mcp], NQZ71_16385 [mcp], NQZ71_16445 [mcp], NQZ71_16750 [mcp], NQZ71_18015 [mcp], NQZ71_22285 [mcp], NQZ71_23490 [mcp], NQZ71_24220 [mcp], NQZ71_24295 [mcp], NQZ71_25245 [mcp]) by demethylation.
* NQZ71_00095 [mcp] group activates the complex of NQZ71_08850 [cheW]/NQZ71_14785 [cheW] + NQZ71_14790 [cheA]/NQZ71_21505 [cheA].
* NQZ71_07270 [cheY]/NQZ71_13025 [cheY]/NQZ71_14840 [cheY] acts indirectly on the complex of fliY + fliM + fliG.
* NQZ71_07270 [cheY]/NQZ71_13025 [cheY]/NQZ71_14840 [cheY] dissociates from NQZ71_14780 [cheC].
* NQZ71_14780 [cheC] binds NQZ71_14775 [cheD].
* NQZ71_14775 [cheD] activates NQZ71_00095 [mcp] group.
* The complex of fliY + fliM + fliG acts indirectly on the complex of motA + motB.
* NQZ71_09265 [cheR]/NQZ71_21500 [cheR]/NQZ71_15935 [cheBR] activates and inhibits NQZ71_00095 [mcp] group by methylation.
* NQZ71_09520 [cheX] inhibits NQZ71_07270 [cheY]/NQZ71_13025 [cheY]/NQZ71_14840 [cheY] by dephosphorylation.
* fliY inhibits NQZ71_07270 [cheY]/NQZ71_13025 [cheY]/NQZ71_14840 [cheY] by dephosphorylation.
* D-Ribose activates rbsB.

Genes
* NQZ71_00095: methyl-accepting chemotaxis protein [K03406]
* NQZ71_03435: methyl-accepting chemotaxis protein [K03406]
* NQZ71_04130: methyl-accepting chemotaxis protein [K03406]
* NQZ71_04590: methyl-accepting chemotaxis protein [K03406]
* NQZ71_05405: methyl-accepting chemotaxis protein [K03406]
* NQZ71_05700: methyl-accepting chemotaxis protein [K03406]
* NQZ71_05745: methyl-accepting chemotaxis protein [K03406]
* NQZ71_11535: methyl-accepting chemotaxis protein [K03406]
* NQZ71_12495: methyl-accepting chemotaxis protein [K03406]
* NQZ71_14415: methyl-accepting chemotaxis protein [K03406]
* NQZ71_16280: methyl-accepting chemotaxis protein [K03406]
* NQZ71_16385: methyl-accepting chemotaxis protein [K03406]
* NQZ71_16445: methyl-accepting chemotaxis protein [K03406]
* NQZ71_16750: methyl-accepting chemotaxis protein [K03406]
* NQZ71_18015: methyl-accepting chemotaxis protein [K03406]
* NQZ71_22285: methyl-accepting chemotaxis protein [K03406]
* NQZ71_23490: methyl-accepting chemotaxis protein [K03406]
* NQZ71_24220: methyl-accepting chemotaxis protein [K03406]
* NQZ71_24295: methyl-accepting chemotaxis protein [K03406]
* NQZ71_25245: methyl-accepting chemotaxis protein [K03406]
* rbsB (NQZ71_21980): ribose ABC transporter substrate-binding protein RbsB [K10439]
* NQZ71_14790: chemotaxis protein CheA [K03407; EC 2.7.13.3]
* NQZ71_21505: ATP-binding protein [K03407; EC 2.7.13.3]
* NQZ71_08850: chemotaxis protein CheW [K03408]
* NQZ71_14785: chemotaxis protein CheW [K03408]
* NQZ71_07270: response regulator [K03413]
* NQZ71_13025: response regulator [K03413]
* NQZ71_14840: response regulator [K03413]
* NQZ71_14780: chemotaxis protein CheC [K03410]
* NQZ71_09520: chemotaxis protein CheX [K03409]
* NQZ71_14795: chemotaxis response regulator protein-glutamate methylesterase [K03412; EC 3.1.1.61, 3.5.1.44]
* NQZ71_15935: PAS domain-containing protein [K13924; EC 2.1.1.80, 3.1.1.61]
* NQZ71_15705: chemotaxis protein [K03415]
* NQZ71_14775: chemotaxis protein CheD [K03411; EC 3.5.1.44]
* NQZ71_09265: protein-glutamate O-methyltransferase CheR [K00575; EC 2.1.1.80]
* NQZ71_21500: protein-glutamate O-methyltransferase CheR [K00575; EC 2.1.1.80]
* fliG (NQZ71_14905): flagellar motor switch protein FliG [K02410]
* fliM (NQZ71_14850): flagellar motor switch protein FliM [K02416]
* fliY (NQZ71_14845): flagellar motor switch phosphatase FliY [K02417]
* motA (NQZ71_18910): flagellar motor stator protein MotA [K02556]
* motB (NQZ71_18905): flagellar motor protein MotB [K02557]
